Cofactor and Prosthetic Group Biosynthesis in Mycobacterium minnesotense DSM 45633
Subsystem of EMBL GEMs Mycobacterium minnesotense DSM 45633, a genome-scale metabolic model of Mycobacterium minnesotense DSM 45633. It holds 113 reactions and 94 genes.
The model file names no subsystems; reactions are grouped by the subsystem or pathway that their identifiers have in BiGG, VMH, KEGG or MetaCyc, so a group may be only a fragment of its pathway.

1. 4-amino-4-deoxychorismate synthase, EC 2.6.1.85
   Chorismate + L-Glutamine → 4-amino-4-deoxychorismate + L-Glutamate  (cytosol)
   Genes: WP_083025746.1 and WP_083026254.1

2. 4-aminobenzoate synthase, EC 4.1.3.38
   4-amino-4-deoxychorismate → 4-Aminobenzoate + H+ + Pyruvate  (cytosol)
   Genes: WP_083024853.1 or WP_083026939.1

3. Dihydropteroate synthase, EC 2.5.1.15
   4-Aminobenzoate + 6-hydroxymethyl-dihydropterin pyrophosphate → Dihydropteroate + Diphosphate  (cytosol)
   Genes: WP_083025988.1 or WP_083027142.1

4. Dihydrofolate synthase, EC 6.3.2.17
   ATP + Dihydropteroate + L-Glutamate → ADP + 7,8-Dihydrofolate + H+ + Phosphate  (cytosol)
   Genes: WP_083022487.1

5. Dihydrofolate reductase, EC 1.5.1.3
   7,8-Dihydrofolate + H+ + NADPH ⇌ NADP+ + 5,6,7,8-Tetrahydrofolate  (cytosol)
   Genes: WP_083027461.1

6. 1-deoxy-D-xylulose 5-phosphate synthase, EC 2.2.1.7
   Glyceraldehyde 3-phosphate + H+ + Pyruvate → CO2 + 1-deoxy-D-xylulose 5-phosphate  (cytosol)
   Genes: WP_083027669.1

7. 1-deoxy-D-xylulose reductoisomerase, EC 1.1.1.267
   1-deoxy-D-xylulose 5-phosphate + H+ + NADPH → 2-C-methyl-D-erythritol 4-phosphate + NADP+  (cytosol)
   Genes: WP_083024074.1

8. 2-C-methyl-D-erythritol 4-phosphate cytidylyltransferase, EC 2.7.7.60
   2-C-methyl-D-erythritol 4-phosphate + CTP + H+ → 4-(cytidine 5'-diphospho)-2-C-methyl-D-erythritol + Diphosphate  (cytosol)
   Genes: WP_083027523.1

9. 4-(cytidine 5'-diphospho)-2-C-methyl-D-erythritol kinase, EC 2.7.1.148
   4-(cytidine 5'-diphospho)-2-C-methyl-D-erythritol + ATP → 2-phospho-4-(cytidine 5'-diphospho)-2-C-methyl-D-erythritol + ADP + H+  (cytosol)
   Genes: WP_083025725.1

10. 2-C-methyl-D-erythritol 2,4-cyclodiphosphate synthase, EC 4.6.1.12
   2-phospho-4-(cytidine 5'-diphospho)-2-C-methyl-D-erythritol → 2-C-methyl-D-erythritol 2,4-cyclodiphosphate + CMP  (cytosol)
   Genes: WP_083027522.1

11. 2C-methyl-D-erythritol 2,4 cyclodiphosphate dehydratase
   2-C-methyl-D-erythritol 2,4-cyclodiphosphate + NADH → 1-hydroxy-2-methyl-2-(E)-butenyl 4-diphosphate + H2O + NAD+  (cytosol)
   Genes: WP_083024070.1

12. 1-hydroxy-2-methyl-2-(E)-butenyl 4-diphosphate reductase (dmpp), EC 1.17.1.2
   H+ + 1-hydroxy-2-methyl-2-(E)-butenyl 4-diphosphate + NADH → Dimethylallyl diphosphate + H2O + NAD+  (cytosol)
   Genes: WP_083025285.1 or WP_083027053.1

13. Dimethylallyltranstransferase, EC 2.5.1.1
   Dimethylallyl diphosphate + Isopentenyl diphosphate → Geranyl diphosphate + Diphosphate  (cytosol)
   Genes: WP_083022824.1 or WP_083025327.1

14. Geranyltranstransferase, EC 2.5.1.10
   Geranyl diphosphate + Isopentenyl diphosphate → Farnesyl diphosphate + Diphosphate  (cytosol)
   Genes: WP_083022824.1 or WP_083025327.1 or WP_083027038.1

15. Octaprenyl pyrophosphate synthase, EC 2.5.1.90
   Farnesyl diphosphate + 5 Isopentenyl diphosphate → All-trans-Octaprenyl diphosphate + 5 Diphosphate  (cytosol)
   Genes: WP_083022824.1 or WP_083025327.1

16. 1,4-dihydroxy-2-naphthoate octaprenyltransferase
   1,4-Dihydroxy-2-naphthoate + All-trans-Octaprenyl diphosphate → 2-Demethylmenaquinone 8 + CO2 + H+ + Diphosphate  (cytosol)
   Genes: WP_083022709.1

17. S-adenosylmethione:2-demethylmenaquinone methyltransferase
   2-Demethylmenaquinone 8 + S-Adenosyl-L-methionine → S-Adenosyl-L-homocysteine + H+ + Menaquinone 8  (cytosol)
   Genes: WP_083026766.1 or WP_083027109.1

18. 1-hydroxy-2-methyl-2-(E)-butenyl 4-diphosphate reductase (ipdp), EC 1.17.1.2
   H+ + 1-hydroxy-2-methyl-2-(E)-butenyl 4-diphosphate + NADH → H2O + Isopentenyl diphosphate + NAD+  (cytosol)
   Genes: WP_083025285.1 or WP_083027053.1

19. Pyridoxine 5'-phosphate synthase
   1-deoxy-D-xylulose 5-phosphate + NAD+ + O-Phospho-4-hydroxy-L-threonine → CO2 + H+ + 2 H2O + NADH + Pyridoxine 5'-phosphate + Phosphate  (cytosol)

20. Pyridoxine 5'-phosphate oxidase, EC 1.4.3.5
   O2 + Pyridoxine 5'-phosphate → Hydrogen peroxide + Pyridoxal 5'-phosphate  (cytosol)
   Genes: WP_083025255.1 or WP_083026825.1

21. D-alanine transaminase
   D-Alanine + Pyridoxal 5'-phosphate → Pyridoxamine 5'-phosphate + Pyruvate  (cytosol)

22. Hypothetical enyme, EC 3.1.3.74
   H2O + Pyridoxamine 5'-phosphate → Phosphate + Pyridoxamine  (cytosol)

23. Pyridoxal 5-phosphate phosphatase, EC 3.1.3.74
   H2O + Pyridoxal 5'-phosphate → Phosphate + Pyridoxal  (cytosol)
   Genes: WP_083027075.1

24. Pyridoxal kinase, EC 2.7.1.35
   ATP + Pyridoxal → ADP + H+ + Pyridoxal 5'-phosphate  (cytosol)

25. Pyridoxine 5-phosphate phosphatase, EC 3.1.3.74
   H2O + Pyridoxine 5'-phosphate → Phosphate + Pyridoxine  (cytosol)
   Genes: WP_083027075.1

26. Pyridoxine kinase, EC 2.7.1.35
   ATP + Pyridoxine → ADP + H+ + Pyridoxine 5'-phosphate  (cytosol)

27. Thiazole phosphate synthesis
   ATP + L-Cysteine + 1-deoxy-D-xylulose 5-phosphate + L-Tyrosine → 4-Methyl-5-(2-phosphoethyl)-thiazole + L-Alanine + AMP + CO2 + H+ + H2O + Diphosphate + 4-Hydroxy-benzyl alcohol  (cytosol)
   Genes: WP_083022599.1 or WP_083022601.1

28. Thiamine-phosphate diphosphorylase, EC 2.5.1.3
   2-Methyl-4-amino-5-hydroxymethylpyrimidine diphosphate + 4-Methyl-5-(2-phosphoethyl)-thiazole + H+ → Diphosphate + Thiamin monophosphate  (cytosol)
   Genes: WP_083022598.1

29. Thiamine-phosphate kinase, EC 2.7.4.16
   ATP + Thiamin monophosphate → ADP + Thiamine diphosphate  (cytosol)
   Genes: WP_083024541.1

30. 2-oxoglutarate decarboxylase, EC 4.1.1.71
   2-Oxoglutarate + H+ + Thiamine diphosphate → CO2 + Succinate semialdehyde-thiamin diphosphate anion  (cytosol)
   Genes: WP_083022720.1

31. 2-succinyl-6-hydroxy-2,4-cyclohexadiene 1-carboxylate synthase
   Isochorismate + Succinate semialdehyde-thiamin diphosphate anion → 2-Succinyl-6-hydroxy-2,4-cyclohexadiene-1-carboxylate + Pyruvate + Thiamine diphosphate  (cytosol)
   Genes: WP_083022720.1

32. O-succinylbenzoate-CoA synthase, EC 4.2.1.113
   2-Succinyl-6-hydroxy-2,4-cyclohexadiene-1-carboxylate → H2O + O-Succinylbenzoate  (cytosol)
   Genes: WP_083022821.1

33. O-succinylbenzoate-CoA ligase, EC 6.2.1.26
   ATP + CoA + O-Succinylbenzoate → AMP + Diphosphate + O-Succinylbenzoyl-CoA  (cytosol)
   Genes: WP_083022819.1 or WP_083026860.1

34. Naphthoate synthase, EC 4.1.3.36
   O-Succinylbenzoyl-CoA → CoA + 1,4-Dihydroxy-2-naphthoate  (cytosol)
   Genes: WP_083022718.1

35. Thiamin pyrophosphatase, EC 3.6.1.15
   H2O + Thiamine diphosphate → H+ + Phosphate + Thiamin monophosphate  (cytosol)
   Genes: WP_083026207.1

36. Gamma-glutamylcysteine synthetase, EC 6.3.2.2
   ATP + L-Cysteine + L-Glutamate → ADP + Gamma-L-Glutamyl-L-cysteine + H+ + Phosphate  (cytosol)
   Genes: WP_083025535.1

37. Glutathione synthetase, EC 6.3.2.3
   ATP + Gamma-L-Glutamyl-L-cysteine + Glycine → ADP + Reduced glutathione + H+ + Phosphate  (cytosol)

38. Glutathione oxidoreductase, EC 1.8.1.7
   Oxidized glutathione + H+ + NADPH ⇌ 2 Reduced glutathione + NADP+  (cytosol)
   Genes: WP_083024048.1

39. Glutamyl-tRNA synthetase, EC 6.1.1.24
   ATP + L-Glutamate + TRNA (Glu) → AMP + L-Glutamyl-tRNA(Glu) + Diphosphate  (cytosol)

40. Glutamyl-tRNA reductase, EC 1.2.1.70
   L-Glutamyl-tRNA(Glu) + H+ + NADPH → L-Glutamate 1-semialdehyde + NADP+ + TRNA (Glu)  (cytosol)
   Genes: WP_083022692.1

41. Glutamate-1-semialdehyde aminotransferase, EC 5.4.3.8
   L-Glutamate 1-semialdehyde ⇌ 5-Amino-4-oxopentanoate  (cytosol)
   Genes: WP_083022703.1

42. Porphobilinogen synthase, EC 4.2.1.24
   2 5-Amino-4-oxopentanoate → H+ + 2 H2O + Porphobilinogen  (cytosol)
   Genes: WP_083022695.1

43. Hydroxymethylbilane synthase, EC 4.3.1.8
   H2O + 4 Porphobilinogen → Hydroxymethylbilane + 4 Ammonium  (cytosol)
   Genes: WP_083022693.1

44. Uroporphyrinogen-III synthase, EC 4.2.1.75
   Hydroxymethylbilane → H2O + Uroporphyrinogen III  (cytosol)
   Genes: WP_083022694.1

45. Uroporphyrinogen methyltransferase, EC 2.1.1.107
   2 S-Adenosyl-L-methionine + Uroporphyrinogen III → 2 S-Adenosyl-L-homocysteine + Dihydrosirohydrochlorin + H+  (cytosol)
   Genes: WP_083024046.1

46. Sirohydrochlorin dehydrogenase (NAD), EC 1.3.1.76
   Dihydrosirohydrochlorin + NAD+ → H+ + NADH + Sirohydrochlorin  (cytosol)
   Genes: WP_083024046.1

47. Sirohydrochlorin ferrochelatase, EC 4.99.1.4
   Fe2+ + Sirohydrochlorin → 3 H+ + Siroheme  (cytosol)
   Genes: WP_083024046.1

48. SHCHD3
   Dihydrosirohydrochlorin + NAD+ → H+ + NADH + Sirohydrochlorin 2  (cytosol)
   Genes: WP_083024046.1

49. Uroporphyrinogen decarboxylase (uroporphyrinogen III), EC 4.1.1.37
   4 H+ + Uroporphyrinogen III → 4 CO2 + Coproporphyrinogen III  (cytosol)
   Genes: WP_083027666.1

50. Coproporphyrinogen oxidase (O2 required), EC 1.3.3.3
   Coproporphyrinogen III + 2 H+ + O2 → 2 CO2 + 2 H2O + Protoporphyrinogen IX  (cytosol)
   Genes: WP_083022326.1

51. Protoporphyrinogen oxidase (aerobic), EC 1.3.3.4
   1.5 O2 + Protoporphyrinogen IX → 3 H2O + Protoporphyrin  (cytosol)
   Genes: WP_083027665.1

52. Ferrochelatase, EC 4.99.1.1
   Fe2+ + Protoporphyrin → 2 H+ + Protoheme  (cytosol)
   Genes: WP_083024645.1

53. O-Phospho-4-hydroxy-L-threonine:2-oxoglutarate aminotransferase, EC 2.6.1.52
   L-Glutamate + 2-Oxo-3-hydroxy-4-phosphobutanoate ⇌ 2-Oxoglutarate + O-Phospho-4-hydroxy-L-threonine  (cytosol)
   Genes: WP_083026821.1

54. 4-Hydroxy-L-threonine synthase, EC 4.2.3.1
   H2O + O-Phospho-4-hydroxy-L-threonine → 4-Hydroxy-L-threonine + Phosphate  (cytosol)
   Genes: WP_083027847.1

55. 4-Hydroxy-L-threonine kinase, EC 2.7.1
   4-Hydroxy-L-threonine + ATP → ADP + H+ + O-Phospho-4-hydroxy-L-threonine  (cytosol)

56. S-adenosylmethione:2-demthylmenaquinole methyltransferase (menaquinone 8), EC 2.1.1.163
   2-Demethylmenaquinol 8 + S-Adenosyl-L-methionine → S-Adenosyl-L-homocysteine + H+ + Menaquinol 8  (cytosol)
   Genes: WP_083023585.1 or WP_083024759.1 or WP_083026766.1

57. Aspartate 1-decarboxylase, EC 4.1.1.15
   L-Aspartate + H+ → Beta-Alanine + CO2  (cytosol)
   Genes: WP_083025973.1

58. Pantothenate synthase, EC 6.3.2.1
   Beta-Alanine + ATP + (R)-Pantoate → AMP + H+ + (R)-Pantothenate + Diphosphate  (cytosol)
   Genes: WP_083025976.1

59. Pantothenate kinase, EC 2.7.1.33
   ATP + (R)-Pantothenate → D-4'-Phosphopantothenate + ADP + H+  (cytosol)
   Genes: WP_083025971.1 or WP_083027034.1

60. Phosphopantothenate-cysteine ligase, EC 6.3.2.5
   D-4'-Phosphopantothenate + CTP + L-Cysteine → N-((R)-4-Phosphopantothenoyl)-L-cysteine + CMP + H+ + Diphosphate  (cytosol)
   Genes: WP_083024796.1

61. Phosphopantothenoylcysteine decarboxylase, EC 4.1.1.36
   N-((R)-4-Phosphopantothenoyl)-L-cysteine + H+ → CO2 + Pantetheine 4'-phosphate  (cytosol)
   Genes: WP_083024796.1

62. Pantetheine-phosphate adenylyltransferase, EC 2.7.7.3
   ATP + H+ + Pantetheine 4'-phosphate → Dephospho-CoA + Diphosphate  (cytosol)
   Genes: WP_083024212.1

63. Dephospho-CoA kinase, EC 2.7.1.24
   ATP + Dephospho-CoA → ADP + CoA + H+  (cytosol)
   Genes: WP_083025061.1

64. L-aspartate oxidase, EC 1.5.99
   L-Aspartate + Fumarate → H+ + Iminoaspartate + Succinate  (cytosol)
   Genes: WP_083023321.1

65. Quinolinate synthase, EC 2.5.1.72
   Dihydroxyacetone phosphate + Iminoaspartate → 2 H2O + Phosphate + Quinolinate  (cytosol)
   Genes: WP_083023323.1

66. Nicotinate-nucleotide diphosphorylase (carboxylating), EC 2.4.2.19
   2 H+ + 5-Phospho-alpha-D-ribose 1-diphosphate + Quinolinate → CO2 + Nicotinate D-ribonucleotide + Diphosphate  (cytosol)
   Genes: WP_083023319.1

67. Biotin synthase (ala-L producing)
   L-Cysteine + Dethiobiotin → L-Alanine + Biotin + 2 H+  (cytosol)
   Genes: WP_083023334.1

68. Biotin synthase, EC 2.8.1.6
   Dethiobiotin + 2 Sulfur ⇌ Biotin + Hydrogen sulfide  (cytosol)
   Genes: WP_083023334.1

69. Cobinamide adenyltransferase, EC 2.5.1.17
   ATP + Cobinamide + H+ ⇌ Adenosyl cobinamide + Inorganic triphosphate  (cytosol)
   Genes: WP_083023621.1

70. Cob(I)alamin adenosyltransferase, EC 2.5.1.17
   ATP + Cob(I)alamin + H+ ⇌ Adenosylcobalamin + Inorganic triphosphate  (cytosol)
   Genes: WP_083023621.1

71. Cobinamide adenyltransferase
   ATP + Cobinamide + H2O → Adenosyl cobinamide + Phosphate + Diphosphate  (cytosol)

72. Cob(I)alamin adenosyltransferase, EC 2.5.1.17
   ATP + Cob(I)alamin + H2O → Adenosylcobalamin + Phosphate + Diphosphate  (cytosol)

73. 3,4-Dihydroxy-2-butanone-4-phosphate synthase, EC 4.1.99.12
   D-Ribulose 5-phosphate → 3,4-dihydroxy-2-butanone 4-phosphate + Formate + H+  (cytosol)

74. Riboflavin synthase, EC 2.5.1.78
   4-(1-D-Ribitylamino)-5-aminouracil + 3,4-dihydroxy-2-butanone 4-phosphate → 6,7-Dimethyl-8-(1-D-ribityl)lumazine + 2 H2O + Phosphate  (cytosol)
   Genes: WP_083024739.1 and WP_083024741.1

75. Riboflavin synthase, EC 2.5.1.9
   2 6,7-Dimethyl-8-(1-D-ribityl)lumazine → 4-(1-D-Ribitylamino)-5-aminouracil + Riboflavin  (cytosol)
   Genes: WP_083024739.1 and WP_083024741.1

76. Riboflavin kinase, EC 2.7.1.26
   ATP + Riboflavin → ADP + FMN + H+  (cytosol)
   Genes: WP_083025301.1 or WP_083027911.1

77. FMN adenylyltransferase, EC 2.7.7.2
   ATP + FMN + H+ → FAD + Diphosphate  (cytosol)
   Genes: WP_083027911.1

78. FMN reductase, EC 1.5.1.42
   FMN + H+ + NADH → Reduced FMN + NAD+  (cytosol)
   Genes: WP_083026468.1 or WP_083027629.1

79. FMN reductase, EC 1.5.1.39
   FMN + H+ + NADPH → Reduced FMN + NADP+  (cytosol)
   Genes: WP_083026468.1

80. Erythrose 4-phosphate dehydrogenase, EC 1.2.1.72
   D-Erythrose 4-phosphate + H2O + NAD+ ⇌ 4-Phospho-D-erythronate + 2 H+ + NADH  (cytosol)

81. Erythronate 4-phosphate (4per) dehydrogenase, EC 1.1.1.290
   4-Phospho-D-erythronate + NAD+ ⇌ H+ + NADH + 2-Oxo-3-hydroxy-4-phosphobutanoate  (cytosol)

82. FAD reductase, EC 1.5.1.45
   FAD + H+ + NADH → FADH2 + NAD+  (cytosol)
   Genes: WP_083027508.1

83. GDP diphosphokinase, EC 2.7.6.5
   ATP + GDP → AMP + H+ + Guanosine 3',5'-bis(diphosphate)  (cytosol)

84. Guanosine-3',5'-bis(diphosphate) 3'-diphosphatase, EC 3.1.7.2
   H2O + Guanosine 3',5'-bis(diphosphate) → GDP + Diphosphate  (cytosol)
   Genes: WP_083025704.1

85. GTP cyclohydrolase I, EC 3.5.4.16
   GTP + H2O → 2-Amino-4-hydroxy-6-(erythro-1,2,3-trihydroxypropyl)dihydropteridine triphosphate + Formate + H+  (cytosol)
   Genes: WP_083025990.1

86. Dihydroneopterin triphosphate pyrophosphatase, EC 3.6.1.67
   2-Amino-4-hydroxy-6-(erythro-1,2,3-trihydroxypropyl)dihydropteridine triphosphate + H2O → Dihydroneopterin monophosphate + H+ + Diphosphate  (cytosol)
   Genes: WP_083027319.1

87. Dihydroneopterin monophosphate dephosphorylase, EC 3.6.1.-
   Dihydroneopterin monophosphate + H2O → Dihydroneopterin + Phosphate  (cytosol)
   Genes: WP_083025218.1 or WP_083026207.1 or WP_083027319.1

88. Dihydroneopterin aldolase reversible, EC 4.1.2.25
   Dihydroneopterin ⇌ 6-hydroxymethyl dihydropterin + Glycolaldehyde  (cytosol)
   Genes: WP_083025986.1

89. 6-hydroxymethyl-dihydropterin pyrophosphokinase, EC 2.7.6.3
   6-hydroxymethyl dihydropterin + ATP → 6-hydroxymethyl-dihydropterin pyrophosphate + AMP + H+  (cytosol)

90. GTP cyclohydrolase II (25drapp), EC 3.5.4.25
   GTP + 3 H2O → 2,5-Diamino-6-(ribosylamino)-4-(3H)-pyrimidinone 5'-phosphate + Formate + 2 H+ + Diphosphate  (cytosol)

91. Diaminohydroxyphosphoribosylaminopryrimidine deaminase (25drapp), EC 3.5.4.26
   2,5-Diamino-6-(ribosylamino)-4-(3H)-pyrimidinone 5'-phosphate + H+ + H2O → 5-Amino-6-(5'-phosphoribosylamino)uracil + Ammonium  (cytosol)
   Genes: WP_083024748.1

92. 5-amino-6-(5-phosphoribosylamino)uracil reductase, EC 1.1.1.193
   5-Amino-6-(5'-phosphoribosylamino)uracil + H+ + NADPH → 5-Amino-6-(5'-phosphoribitylamino)uracil + NADP+  (cytosol)
   Genes: WP_083027661.1

93. Pyrimidine phosphatase, EC 3.1.3.-
   5-Amino-6-(5'-phosphoribitylamino)uracil + H2O → 4-(1-D-Ribitylamino)-5-aminouracil + Phosphate  (cytosol)

94. GTP diphosphokinase, EC 2.7.6.5
   ATP + GTP → AMP + Guanosine 3'-diphosphate 5'-triphosphate + H+  (cytosol)
   Genes: WP_083024901.1

95. Guanosine 3'-diphosphate 5'-triphosphate 3'-diphosphatase, EC 3.1.7.2
   Guanosine 3'-diphosphate 5'-triphosphate + H2O → GTP + Diphosphate  (cytosol)
   Genes: WP_083025704.1

96. Hydroxymethylpyrimidine kinase (ATP), EC 2.7.1.49
   4-Amino-5-hydroxymethyl-2-methylpyrimidine + ATP → 4-Amino-2-methyl-5-phosphomethylpyrimidine + ADP + H+  (cytosol)
   Genes: WP_083022610.1

97. Phosphomethylpyrimidine kinase, EC 2.7.4.7
   4-Amino-2-methyl-5-phosphomethylpyrimidine + ATP → 2-Methyl-4-amino-5-hydroxymethylpyrimidine diphosphate + ADP  (cytosol)
   Genes: WP_083022610.1

98. 2-Methyl-4-amino-5-hydroxymethylpyrimidine diphosphatase
   2-Methyl-4-amino-5-hydroxymethylpyrimidine diphosphate + H2O → 4-Amino-2-methyl-5-phosphomethylpyrimidine + H+ + Phosphate  (cytosol)
   Genes: WP_083026207.1

99. Isochorismate synthase, EC 5.4.4.2
   Chorismate ⇌ Isochorismate  (cytosol)
   Genes: WP_083027554.1

100. Isochorismatase, EC 3.3.2.1
   H2O + Isochorismate → 2,3-Dihydro-2,3-dihydroxybenzoate + Pyruvate  (cytosol)

101. 2,3-dihydro-2,3-dihydroxybenzoate dehydrogenase, EC 1.3.1.28
   2,3-Dihydro-2,3-dihydroxybenzoate + NAD+ ⇌ 2,3-Dihydroxybenzoate + H+ + NADH  (cytosol)
   Genes: WP_083024451.1 or WP_083026189.1 or WP_083027206.1

102. 2,3-dihydroxybenzoate adenylate synthase, EC 2.7.7.58
   2,3-Dihydroxybenzoate + ATP + H+ → (2,3-Dihydroxybenzoyl)adenylate + Diphosphate  (cytosol)

103. Enterochelin synthase
   3 (2,3-Dihydroxybenzoyl)adenylate + 3 L-seryl-AMP → 6 AMP + Enterochelin + 9 H+  (cytosol)
   Genes: WP_083027553.1

104. 3-methyl-2-oxobutanoate hydroxymethyltransferase, EC 2.1.2.11
   3-Methyl-2-oxobutanoate + H2O + 5,10-Methylenetetrahydrofolate → 2-Dehydropantoate + 5,6,7,8-Tetrahydrofolate  (cytosol)
   Genes: WP_083022461.1

105. 2-dehydropantoate 2-reductase, EC 1.1.1.169
   2-Dehydropantoate + H+ + NADPH → NADP+ + (R)-Pantoate  (cytosol)
   Genes: WP_083022179.1

106. NAD diphosphatase, EC 3.6.1.9
   H2O + NAD+ → AMP + 2 H+ + NMN  (cytosol)
   Genes: WP_083024555.1 or WP_083027540.1

107. NMN nucleosidase, EC 3.2.2.14
   H2O + NMN → H+ + Nicotinamide + Alpha-D-Ribose 5-phosphate  (cytosol)

108. Nicotinamidase, EC 3.5.1.19
   H2O + Nicotinamide → Nicotinate + Ammonium  (cytosol)
   Genes: WP_083023208.1

109. Nicotinic acid mononucleotide pyrophosphorylase, EC 6.3.4.21
   ATP + H2O + Nicotinate + 5-Phospho-alpha-D-ribose 1-diphosphate → ADP + Nicotinate D-ribonucleotide + Phosphate + Diphosphate  (cytosol)
   Genes: WP_083027610.1

110. NAD kinase, EC 2.7.1.23
   ATP + NAD+ → ADP + H+ + NADP+  (cytosol)
   Genes: WP_083022841.1

111. NAD synthase (nh3), EC 6.3.1.5
   ATP + Deamino-NAD+ + Ammonium → AMP + H+ + NAD+ + Diphosphate  (cytosol)
   Genes: WP_083024345.1

112. Ribosylnicotinamide kinase, EC 2.7.1.22
   ATP + N Ribosylnicotinamide C11H15N2O5 → ADP + H+ + NMN  (cytosol)
   Genes: WP_083023892.1

113. (L-seryl)adenylate synthase
   ATP + H+ + L-Serine ⇌ Diphosphate + L-seryl-AMP  (cytosol)
   Genes: WP_083026058.1

Genes: WP_083026207.1, WP_083027847.1, WP_083024853.1, WP_083026939.1, WP_083025746.1, WP_083026254.1, WP_083023585.1, WP_083024759.1, WP_083026766.1, WP_083027109.1, WP_083027661.1, WP_083025973.1, WP_083023321.1, WP_083023334.1, WP_083023621.1, WP_083025725.1, WP_083022326.1, WP_083024451.1, WP_083026189.1, WP_083027206.1, WP_083027461.1, WP_083022487.1, WP_083022709.1, WP_083025986.1, WP_083024748.1, WP_083025988.1, WP_083027142.1, WP_083022824.1, WP_083025327.1, WP_083025285.1, WP_083027053.1, WP_083025218.1, WP_083027319.1, WP_083025061.1, WP_083022179.1, WP_083024074.1, WP_083027669.1, WP_083027553.1, WP_083027508.1, WP_083024645.1, WP_083027911.1, WP_083026468.1, WP_083027629.1, WP_083022703.1, WP_083025704.1, WP_083025535.1, WP_083022692.1, WP_083027038.1, WP_083024048.1, WP_083025990.1, WP_083024901.1, WP_083022693.1, WP_083022610.1, WP_083027554.1, WP_083024070.1, WP_083027522.1, WP_083027523.1, WP_083022461.1, WP_083024555.1, WP_083027540.1, WP_083022841.1, WP_083024345.1, WP_083027610.1, WP_083023208.1, WP_083023319.1, WP_083022718.1, WP_083026821.1, WP_083022720.1, WP_083025976.1, WP_083025255.1, WP_083026825.1, WP_083027075.1, WP_083025971.1, WP_083027034.1, WP_083022695.1, WP_083024796.1, WP_083027665.1, WP_083024212.1, WP_083023323.1, WP_083025301.1, WP_083024739.1, WP_083024741.1, WP_083023892.1, WP_083026058.1, WP_083024046.1, WP_083022819.1, WP_083026860.1, WP_083022821.1, WP_083022599.1, WP_083022601.1, WP_083024541.1, WP_083022598.1, WP_083022694.1, WP_083027666.1